Pathway: ABC transporters - Cyanobium gracile
KEGG pathway cgc02010
Organism: Cyanobium gracile (Prokaryotes > Bacteria > Cyanobacteriota > Cyanobium)
The steps and any description are KEGG's general ones. This genome's genes are matched to them by orthology.
Class: Environmental Information Processing > Membrane transport

Interactions and regulation (reference wiring, genes placed by orthology)
* Key: -> activation, -| inhibition, => induced expression, =| repressed expression, --- binding, -+- dissociation, ..> indirect effect, -/- lost interaction, ... state change.
* Sulfate/Thiosulfate is linked to the complex of Cyagr_1067 [cysA] + Cyagr_1065 [cysW] + Cyagr_1066 [cysU] (relation type not given)
* Orthophosphate is linked to the complex of Cyagr_0607 [pstB] + Cyagr_0606 [pstA] + Cyagr_0605 [pstC] + Cyagr_0783 [pstS]/Cyagr_1055 [pstS]/Cyagr_1690 [pstS] (relation type not given)
* HCO3- is linked to the complex of Cyagr_0957 [cmpD] + Cyagr_0956 [cmpC] + Cyagr_0954 [cmpB] + Cyagr_0953 [cmpA] (relation type not given)
* Nitrate/Nitrite/Cyanate is linked to the complex of Cyagr_2445 [nrtD] + Cyagr_2446 [nrtC] + Cyagr_2447 [nrtB] + Cyagr_2448 [nrtA] (relation type not given)
* Orthophosphoric monoester is linked to the complex of Cyagr_2608 [phnC] + Cyagr_2609 [phnE] + Cyagr_2588 [phnD] (relation type not given)
* Lipopolysaccharide is linked to the complex of Cyagr_2270 [wzt] + Cyagr_2271 [wzm] (relation type not given)
* Fe3+ is linked to the complex of Cyagr_3430 [afuC] + Cyagr_3310 [afuB] + Cyagr_3311 [afuA] (relation type not given)
* L-Amino acid is linked to the complex of Cyagr_0328 [aapP] + Cyagr_0329 [aapM] + Cyagr_0330 [aapQ] + Cyagr_0334 [aapJ] (relation type not given)
* Lipopolysaccharide is linked to the complex of Cyagr_0511 [lptB] + Cyagr_0512 [lptG] (relation type not given)
* Maltose/Maltodextrin is linked to Cyagr_0617 [malK]/Cyagr_1460 [msmX] (relation type not given)
* Betaine/Choline/L-Proline is linked to Cyagr_2453 [opuC] (relation type not given)
* Galactose oligosaccharide/Cyclomaltodextrin/Maltodextrin is linked to Cyagr_0617 [malK]/Cyagr_1460 [msmX] (relation type not given)
* L-Valine/L-Leucine/L-Isoleucine is linked to the complex of Cyagr_1087 [livF] + Cyagr_1086 [livG] + Cyagr_1085 [livM] + Cyagr_1084 [livH] + Cyagr_1083 [livK] (relation type not given)
* Melibiose/Raffinose/Isomaltotriose is linked to Cyagr_1460 [msmX] (relation type not given)
* Mannitol/D-Sorbitol is linked to Cyagr_0617 [malK]/Cyagr_1460 [msmX] (relation type not given)
* Urea is linked to the complex of Cyagr_2537 [urtE] + Cyagr_2538 [urtD] + Cyagr_2539 [urtC] + Cyagr_2540 [urtB] + Cyagr_2541 [urtA] (relation type not given)
* Sucrose/Maltose/alpha,alpha-Trehalose is linked to Cyagr_1460 [msmX] (relation type not given)
* alpha,alpha-Trehalose/Maltose is linked to the complex of Cyagr_0617 [malK] + Cyagr_0616 [thuG] + Cyagr_0615 [thuF] + Cyagr_0614 [thuE] (relation type not given)
* Cellobiose is linked to Cyagr_1460 [msmX] (relation type not given)
* Chitobiose is linked to the complex of Cyagr_0325 [chiG] + Cyagr_0645 [chiF] + Cyagr_2220 [chiE] (relation type not given)
* alpha-1,5-L-Arabinobiose/alpha-1,5-L-Arabinotriose/alpha-1,5-L-Arabinotetraose is linked to Cyagr_1460 [msmX] (relation type not given)
* Chitobiose is linked to Cyagr_1460 [msmX] (relation type not given)
* Phospholipid is linked to the complex of Cyagr_2127 [mlaF] + Cyagr_3003 [mlaE] + Cyagr_2126 [mlaD]/Cyagr_2544 [mlaD] (relation type not given)
* Manganese is linked to the complex of Cyagr_0381 [mntA] + Cyagr_0380 [mntB] + Cyagr_0382 [mntC] (relation type not given)
* D-Glucose/D-Mannose is linked to Cyagr_1460 [msmX] (relation type not given)
* Zinc cation is linked to the complex of Cyagr_1091 [znuC]/Cyagr_3331 [znuC] + Cyagr_1090 [znuB]/Cyagr_2661 [znuB] + Cyagr_1092 [znuA] (relation type not given)
* Biotin is linked to Cyagr_0484 [bioY] (relation type not given)
* Biotin is linked to the complex of Cyagr_2995 [ecfT] + Cyagr_2923 [ecfA1] + Cyagr_0484 [bioY] + Cyagr_0678 [ecfA2] (relation type not given)

Genes
* Cyagr_1071: sulfate/thiosulfate-binding protein [K23163]
* Cyagr_1072: sulfate/thiosulfate-binding protein [K23163]
* Cyagr_1066: sulfate ABC transporter, permease protein CysT [K02046]
* Cyagr_1065: sulfate ABC transporter, permease protein CysW [K02047]
* Cyagr_1067: sulfate ABC transporter, ATP-binding protein [K02045; EC 7.3.2.3]
* Cyagr_2448: ABC-type nitrate/sulfonate/bicarbonate transport system, periplasmic component [K15576]
* Cyagr_2447: nitrate ABC transporter, permease protein [K15577]
* Cyagr_2446: nitrate transport ATP-binding subunits C and D [K15578; EC 7.3.2.4]
* Cyagr_2445: nitrate transport ATP-binding subunits C and D [K15579]
* Cyagr_0953: ABC-type nitrate/sulfonate/bicarbonate transport system, periplasmic component [K11950]
* Cyagr_0954: nitrate ABC transporter, permease protein [K11951]
* Cyagr_0956: nitrate transport ATP-binding subunits C and D [K11952; EC 7.3.2.-]
* Cyagr_0957: nitrate transport ATP-binding subunits C and D [K11953; EC 7.3.2.-]
* Cyagr_3311: ABC-type Fe3+ transport system, periplasmic component [K02012]
* Cyagr_3310: ABC-type Fe3+ transport system, permease component [K02011]
* Cyagr_3430: ABC-type spermidine/putrescine transport system, ATPase component [K02010; EC 7.2.2.7]
* Cyagr_2453: periplasmic glycine betaine/choline-binding (lipo)protein of an ABC-type transport system (osmoprotectant binding protein) [K05845]
* Cyagr_0617: ATPase component of ABC-type sugar transporter [K10111; EC 7.5.2.-]
* Cyagr_1460: ATPase component of ABC-type sugar transporter [K10112; EC 7.5.2.-]
* Cyagr_0614: ABC-type sugar transport system, periplasmic component [K10236]
* Cyagr_0615: permease component of ABC-type sugar transporter [K10237]
* Cyagr_0616: ABC-type sugar transport system, permease component [K10238]
* Cyagr_2220: ABC-type sugar transport system, periplasmic component [K17244]
* Cyagr_0645: permease component of ABC-type sugar transporter [K17245]
* Cyagr_0325: ABC-type sugar transport system, permease component [K17246]
* Cyagr_2126: ABC-type transport system involved in resistance to organic solvents, periplasmic component [K02067]
* Cyagr_2544: ABC-type transport system involved in resistance to organic solvents, periplasmic component [K02067]
* Cyagr_3003: conserved hypothetical integral membrane protein [K02066]
* Cyagr_2127: ABC-type transport system involved in resistance to organic solvents, ATPase component [K02065]
* Cyagr_0783: phosphate ABC transporter, phosphate-binding protein [K02040]
* Cyagr_1055: phosphate binding protein [K02040]
* Cyagr_1690: phosphate ABC transporter, phosphate-binding protein [K02040]
* Cyagr_0605: phosphate ABC transporter, permease protein PstC [K02037]
* Cyagr_0606: phosphate ABC transporter, permease protein PstA [K02038]
* Cyagr_0607: phosphate ABC transporter, ATP-binding protein [K02036; EC 7.3.2.1]
* Cyagr_2588: phosphate/phosphite/phosphonate ABC transporters, periplasmic binding protein [K02044]
* Cyagr_2609: ABC-type phosphate/phosphonate transport system, permease component [K02042]
* Cyagr_2608: ABC-type phosphate/phosphonate transport system, ATPase component [K02041; EC 7.3.2.2]
* Cyagr_0334: periplasmic component of amino acid ABC-type transporter/signal transduction system [K09969]
* Cyagr_0330: amine acid ABC transporter, permease protein, 3-TM region, His/Glu/Gln/Arg/opine family [K09970]
* Cyagr_0329: amine acid ABC transporter, permease protein, 3-TM region, His/Glu/Gln/Arg/opine family [K09971]
* Cyagr_0328: ABC-type polar amino acid transport system, ATPase component [K09972; EC 7.4.2.1]
* Cyagr_1083: ABC-type branched-chain amino acid transport system, periplasmic component [K01999]
* Cyagr_1084: branched-chain amino acid ABC-type transport system, permease component [K01997]
* Cyagr_1085: ABC-type branched-chain amino acid transport system, permease component [K01998]
* Cyagr_1086: ABC-type branched-chain amino acid transport systems, ATPase component [K01995]
* Cyagr_1087: ABC-type branched-chain amino acid transport systems, ATPase component [K01996]
* Cyagr_2541: urea ABC transporter, urea binding protein [K11959]
* Cyagr_2540: branched-chain amino acid ABC-type transport system, permease component [K11960]
* Cyagr_2539: urea ABC transporter, permease protein UrtC [K11961]
* Cyagr_2538: urea ABC transporter, ATP-binding protein UrtD [K11962]
* Cyagr_2537: urea ABC transporter, ATP-binding protein UrtE [K11963]
* Cyagr_0382: ABC-type metal ion transport system, periplasmic component/surface adhesin [K11601]
* Cyagr_0380: ABC-type Mn2+/Zn2+ transport system, permease component [K11602]
* Cyagr_0381: ATPase component of Mn/Zn ABC-type transporter [K11603; EC 7.2.2.5]
* Cyagr_1092: ABC-type metal ion transport system, periplasmic component/surface adhesin [K09815]
* Cyagr_1090: ABC-type Mn2+/Zn2+ transport system, permease component [K09816]
* Cyagr_2661: ABC-type Mn2+/Zn2+ transport system, permease component [K09816]
* Cyagr_1091: ATPase component of Mn/Zn ABC-type transporter [K09817; EC 7.2.2.20]
* Cyagr_3331: ATPase component of Mn/Zn ABC-type transporter [K09817; EC 7.2.2.20]
* Cyagr_0484: hypothetical protein [K03523]
* Cyagr_2995: ABC-type cobalt transport system, permease component CbiQ [K16785]
* Cyagr_2923: ABC-type cobalt transport system, ATPase component [K16786; EC 7.-.-.-]
* Cyagr_0678: ABC-type cobalt transport system, ATPase component [K16787; EC 7.-.-.-]
* Cyagr_2271: ABC-type polysaccharide/polyol phosphate export systems, permease component [K09690]
* Cyagr_2270: ABC-type polysaccharide/polyol phosphate transport system, ATPase component [K09691; EC 7.5.2.14]
* Cyagr_0512: putative permease [K11720]
* Cyagr_0511: ABC-type (unclassified) transport system, ATPase component [K06861; EC 7.5.2.5]
* Cyagr_1195: ABC-type multidrug transport system, ATPase and permease component [K11085; EC 7.5.2.6]
* Cyagr_0430: ABC-type multidrug transport system, ATPase and permease component [K18889]
* Cyagr_3436: ABC-type multidrug transport system, ATPase and permease component [K18890]
* Cyagr_0595: ABC-type bacteriocin/lantibiotic exporter with N-terminal double-glycine peptidase domain [K11004]
* Cyagr_1141: ABC-type bacteriocin/lantibiotic exporter with N-terminal double-glycine peptidase domain [K11004]
* Cyagr_2689: ABC-type bacteriocin/lantibiotic exporter with N-terminal double-glycine peptidase domain [K11004]
* Cyagr_1491: ABC-type uncharacterized transport system, permease and ATPase component [K02471]
